EMBL GEMs Gemella asaccharolytica KA00071, a genome-scale metabolic model of Gemella asaccharolytica KA00071: subsystems with one or two reactions
The model file names no subsystems; reactions are grouped by the subsystem or pathway that their identifiers have in BiGG, VMH, KEGG or MetaCyc, so a group may be only a fragment of its pathway.

PHAs Metabolism
- (R)-3-Hydroxytetradecanoyl-[acyl-carrier protein] + Coenzyme A <-> Acyl carrier protein + (R)-3-hydroxytetradecanoyl-coa in the cytosol. 3 Hydroxyacyl ACPCoA Transacylase, no gene assigned.
- 3-Oxotetradecanoyl-CoA + H+ + Nicotinamide adenine dinucleotide phosphate - reduced <-> Nicotinamide adenine dinucleotide phosphate + (R)-3-hydroxytetradecanoyl-coa in the cytosol. 3R  3 Hydroxyacyl CoANADP oxidoreductase (EC 1.1.1.36), no gene assigned.

Aromatic Compounds Degradation, B Ketoadipate pathway
- Succinyl-CoA + 3-Oxoadipate -> 3-Oxoadipyl-CoA + Succinate in the cytosol. 3-oxoadipate CoA-transferase (EC 2.8.3.6), no gene assigned.

Benzoate degradation
- Coenzyme A + 3-Oxoadipyl-CoA -> Acetyl-CoA + Succinyl-CoA in the cytosol. 3-oxoadipyl-CoA thiolase (EC 2.3.1.174), encoded by WP_066130413.1.

Alternate Carbon, Butanediol Metabolism
- Coenzyme A + Nicotinamide adenine dinucleotide + R Acetoin -> Acetaldehyde + Acetyl-CoA + H+ + Nicotinamide adenine dinucleotide - reduced in the cytosol. Acetoin dehydrogenase, encoded by WP_066130313.1 and WP_066130315.1 and WP_066130317.1 and WP_066130319.1.

Nucleotides
- DAMP + DATP <-> 2 DADP in the cytosol. Adenylate kinase (d form), encoded by WP_066130738.1.
- CMP + CTP <-> 2 CDP in the cytosol. Adenylate kinase, no gene assigned.

IMP Biosynthesis
- 5-amino-1-(5-phospho-D-ribosyl)imidazole + CO2 <-> 5-amino-1-(5-phospho-D-ribosyl)imidazole-4-carboxylate + H+ in the cytosol. Phosphoribosylaminoimidazole carboxylase (EC 4.1.1.21), no gene assigned.

Sulfur metabolism
- Adenosine 5'-phosphosulfate + Reduced thioredoxin -> AMP + 2 H+ + Sulfite + Oxidized thioredoxin in the cytosol. Adenosine 5'-phosphosulfate reductase; (EC 1.8.4.10), no gene assigned.

ARG transport
- Ornithine [cytosol] + L-Arginine [extracellular space] <-> L-Arginine [cytosol] + Ornithine [extracellular space]. Arginine/ornithine antiporter, encoded by WP_066131217.1.

Aromatic Compound degradation
- ATP + Coenzyme A + 4 H+ + Benzoate -> AMP + Diphosphate + Benzoyl-CoA in the cytosol. Benzoate CoA ligase (EC 6.2.1.25), no gene assigned.
- Coenzyme A + 4 H+ + O-Succinylbenzoyl-CoA <-> Succinyl-CoA + Benzoyl-CoA in the cytosol. Benzoylsuccinyl-CoA thiolase, no gene assigned.

Oxidative Phosphorylation
- ATP [cytosol] + H2O [cytosol] + Calcium [extracellular space] -> ADP [cytosol] + Calcium [cytosol] + H+ [cytosol] + Phosphate [cytosol]. Calcium transport via ABC system (EC 3.6.3.8), no gene assigned.
- H+ + Nicotinamide adenine dinucleotide phosphate - reduced + Oxidized thioredoxin -> Nicotinamide adenine dinucleotide phosphate + Reduced thioredoxin in the cytosol. Thioredoxin reductase (NADPH) (EC 1.8.1.9), encoded by WP_066128295.1 or WP_066129775.1.

Secondary transporters
- H+ [extracellular space] + Chorismate [extracellular space] <-> Chorismate [cytosol] + H+ [cytosol]. Chorismate transport inout via proton symport, no gene assigned.

Membrane bioenergetics
- 2 H+ [cytosol] + 0.5 O2 [cytosol] + Menaquinol 7 [cytosol] -> H2O [cytosol] + 2 H+ [extracellular space] + Menaquinone 7 [cytosol]. Menaquinol oxidase  71 protons, encoded by WP_066129048.1 and WP_066129051.1.

Other Amino Acid Metabolism
- D-Alanine + H2O + O2 -> Hydrogen peroxide + Ammonium + Pyruvate in the cytosol. D amino acid oxidase (EC 1.4.3.3), encoded by WP_066131131.1.

Glycerolipid metabolism
- ATP + Dihydroxyacetone -> ADP + Dihydroxyacetone phosphate + H+ in the cytosol. Dihydroxyacetone kinase (EC 2.7.1.29), encoded by WP_066130159.1.

Tetrahydrobiopterin
- H+ + Nicotinamide adenine dinucleotide - reduced + 6,7-Dihydrobiopterin -> Nicotinamide adenine dinucleotide + Tetrahydrobiopterin in the cytosol. 6,7-dihydropteridine reductase (EC 1.5.1.34), encoded by WP_066130328.1.

Polyprenyl Metabolism
- Farnesyl diphosphate + 7 Isopentenyl diphosphate -> 7 Diphosphate + All trans Decaprenyl diphosphate in the cytosol. Decaprenyl synthase (EC 2.5.1.91), no gene assigned.
- Isopentenyl diphosphate + All trans Decaprenyl diphosphate -> Diphosphate + Undecaprenyl diphosphate in the cytosol. Undecaprenyl-diphosphate synthase, encoded by WP_066129111.1.

Fatty acid synthesis
- 3 H+ + Malonyl-[acyl-carrier protein] + 2 Nicotinamide adenine dinucleotide phosphate - reduced + Palmitoyl-ACP (n-C16:0ACP) -> Acyl carrier protein + CO2 + H2O + 2 Nicotinamide adenine dinucleotide phosphate + Octadecanoyl-ACP (n-C18:0ACP) in the cytosol. Fatty acid biosynthesis (n-C18:0), no gene assigned.
- 3 H+ + Malonyl-[acyl-carrier protein] + 2 Nicotinamide adenine dinucleotide phosphate - reduced + Octadecanoyl-ACP (n-C18:0ACP) -> Acyl carrier protein + CO2 + H2O + 2 Nicotinamide adenine dinucleotide phosphate + Eicosanoyl-ACP (n-C20:0) in the cytosol. Fatty acid biosynthesis (n-C20:0), no gene assigned.

Respiratory chain
- Nicotinamide adenine dinucleotide phosphate + Reduced ferredoxin <-> H+ + Nicotinamide adenine dinucleotide phosphate - reduced + Oxidized ferredoxin in the cytosol. FRDO (EC 1.18.1.2), no gene assigned.

Galactose metabolism
- Alpha-D-Galactose 1-phosphate + H+ + UTP <-> Diphosphate + UDPgalactose in the cytosol. Galactose 1 phosphate uridylyltransferase (EC 2.7.7.64), no gene assigned.

Glutamate metabolism
- ATP + L-Glutamate + Ammonium -> ADP + L-Glutamine + H+ + Phosphate in the cytosol. Glutamine synthetase (EC 6.3.1.2), encoded by WP_066128880.1.
- L-Glutamate + H2O + Nicotinamide adenine dinucleotide phosphate <-> 2-Oxoglutarate + H+ + Nicotinamide adenine dinucleotide phosphate - reduced + Ammonium in the cytosol. Glutamate dehydrogenase (NADP) (EC 1.4.1.4), encoded by WP_066131158.1.

Glucan Metabolism
- 5 H2O + Beta-1,3/1,4-glucan (Barley, n=6, Glc beta1->3,4 Glc) -> 6 D-Glucose in the cytosol. Glucan hydrolysis by beta-1,4- and beta-1,3 glucosidase, no gene assigned.

Glyoxylate and dicarboxylate metabolism
- Glycine + H2O + O2 -> Glyoxylate + Hydrogen peroxide + Ammonium in the cytosol. Glycine oxidase (EC 1.4.3.19, 1.4.3.3), encoded by WP_066131131.1.

Methylglyoxal Metabolism
- H2O + (R)-S-Lactoylglutathione -> Reduced glutathione + H+ + D-Lactate in the cytosol. Hydroxyacylglutathione hydrolase (EC 3.1.2.6), encoded by WP_066130113.1.
- Dihydroxyacetone phosphate -> Methylglyoxal + Phosphate in the cytosol. Methylglyoxal synthase (EC 4.2.3.3), spontaneous (no gene).

Calvin cycle/Pentose phosphate pathway
- (R)-S-Lactoylglutathione <-> Reduced glutathione + Methylglyoxal in the cytosol. Glyoxalase I; Ni-dependent (EC 4.4.1.5), no gene assigned.

Tyrosine metabolism
- 2-Hydroxyhepta-2-4-dienedioate <-> 2-Oxohept-3-ene-1,7-dioate in the cytosol. 2-hydroxyhepta-2,4-diene-1,7-dioate isomerase, encoded by WP_066129282.1.

Glycine, serine, alanine, and threonine metabolism
- L-Homoserine + Nicotinamide adenine dinucleotide <-> L-Aspartate 4-semialdehyde + H+ + Nicotinamide adenine dinucleotide - reduced in the cytosol. HSDx (EC 1.1.1.3), no gene assigned.
- L-Threonine -> Acetaldehyde + Glycine in the cytosol. Threonine aldolase (EC 4.1.2.5), encoded by WP_066128550.1.

Channel-type facilitator
- Potassium [cytosol] + H+ [extracellular space] -> H+ [cytosol] + Potassium [extracellular space]. Potassium transport out via proton antiport, encoded by WP_066128751.1 or WP_066128754.1 or WP_066128757.1 or WP_066128759.1.

ATP-driven transport
- ATP [cytosol] + H2O [cytosol] + L-Lysine [extracellular space] -> ADP [cytosol] + H+ [cytosol] + L-Lysine [cytosol] + Phosphate [cytosol]. L-lysine transport via ABC system (EC 3.6.3.21), encoded by WP_066128392.1 or WP_066130270.1.
- ATP [cytosol] + H2O [cytosol] + L-Threonine [extracellular space] -> ADP [cytosol] + H+ [cytosol] + Phosphate [cytosol] + L-Threonine [cytosol]. L-threonine transport via ABC system, no gene assigned.

Wood Ljungadhl Pathway
- H+ + 5,10-Methylenetetrahydrofolate + 2 Nicotinamide adenine dinucleotide - reduced + Ferredoxin (oxidized form 4:2) <-> 5-Methyltetrahydrofolate + 2 Nicotinamide adenine dinucleotide + Ferredoxin (reduced form 4:2) in the cytosol. 5,10-methylenetetrahydrofolate reductase (Ferredoxin) Electron bifurcating, no gene assigned.

Nicotinate and nicotinamide metabolism
- H+ + Nicotinate + 5-Phospho-alpha-D-ribose 1-diphosphate -> Nicotinate D-ribonucleotide + Diphosphate in the cytosol. NAPRTase (EC 2.4.2.11), encoded by WP_066131043.1.

Purine metabolism
- ATP + IDP -> ADP + ITP in the cytosol. Nucleoside diphosphate kinase  ATPIDP (EC 2.7.4.6), no gene assigned.

Biomass and maintenance functions
- ATP + H2O -> ADP + H+ + Phosphate in the cytosol. Nucleoside-triphosphatase (ATP) (EC 3.6.4.9), encoded by WP_066128544.1 or WP_066129036.1 or WP_066129687.1.
- ATP + H2O -> ADP + H+ + Phosphate in the cytosol. ATP maintenance requirement (EC 3.6.1.15, 3.6.1.3, 3.6.1.5), spontaneous (no gene).

Nitrite metabolism
- Nitrate + Reduced thioredoxin -> H2O + Nitrite + Oxidized thioredoxin in the cytosol. NTRARz, encoded by WP_066129778.1.

TCA cycle
- 2-Oxoglutarate + Coenzyme A + H+ + Oxidized ferredoxin -> CO2 + Succinyl-CoA + Reduced ferredoxin in the cytosol. 2-oxoglutarate synthase (rev) (EC 1.2.7.3), encoded by WP_066130039.1 and WP_066130041.1.
- Nicotinamide adenine dinucleotide + Dihydrolipoamide -> H+ + Nicotinamide adenine dinucleotide - reduced + Lipoamide in the cytosol. Pyruvate dehydrogenase (dihydrolipoamide dehydrogenase) reversible (EC 1.8.1.4), encoded by WP_066130313.1.

Gluconeogenesis
- H+ + Pyruvate + Lipoamide -> CO2 + S-Acetyldihydrolipoamide in the cytosol. Pyruvate dehydrogenase (lipoamide) (EC 1.2.4.1), no gene assigned.
- Coenzyme A + S-Acetyldihydrolipoamide <-> Acetyl-CoA + Dihydrolipoamide in the cytosol. Pyruvate dehydrogenase (dihydrolipoamide) reversible (EC 2.3.1.12), no gene assigned.

Homogentisate Pathway
- O2 + L-Phenylalanine + Tetrahydrobiopterin -> H2O + L-Tyrosine + 6,7-Dihydrobiopterin in the cytosol. L-Phenylalanine,tetrahydrobiopterin:oxygen oxidoreductase (4-hydroxylating) Phenylalanine, tyrosine and tryptophan biosynthesis EC:1.14.16.1, no gene assigned.

NAD Metabolism
- Phosphate + N Ribosylnicotinamide C11H15N2O5 <-> H+ + Nicotinamide + Alpha-D-Ribose 1-phosphate in the cytosol. Purine nucleoside phosphorylase (EC 2.4.2.1), encoded by WP_066128555.1.

Anaplerotic Reactions
- H2O + Diphosphate -> H+ + 2 Phosphate in the cytosol. Inorganic diphosphatase (EC 3.6.1.1), encoded by WP_066128307.1 or WP_066130014.1.
- CO2 + H2O + Phosphoenolpyruvate -> H+ + Oxaloacetate + Phosphate in the cytosol. Phosphoenolpyruvate carboxylase (EC 4.1.1.31), encoded by WP_066130349.1.

Propanoate metabolism
- ATP + Bicarbonate + Propanoyl-CoA -> ADP + H+ + (S)-Methylmalonyl-CoA + Phosphate in the cytosol. Propionyl-CoA carboxylase (EC 6.4.1.3), no gene assigned.

Central Metabolism
- ATP + Phosphate + Pyruvate -> AMP + H+ + Phosphoenolpyruvate + Diphosphate in the cytosol. Pyruvate,phosphate dikinase. (EC 2.7.9.1), encoded by WP_066131245.1.

Histidine metabolism
- ATP + Alpha-D-Ribose 5-phosphate <-> AMP + H+ + 5-Phospho-alpha-D-ribose 1-diphosphate in the cytosol. Phosphoribosylpyrophosphate synthetase (EC 2.7.6.1), encoded by WP_066129395.1.

Phosphate and sulfur
- 4 H+ + 3 Nicotinamide adenine dinucleotide phosphate - reduced + Sulfite -> 3 H2O + Hydrogen sulfide + 3 Nicotinamide adenine dinucleotide phosphate in the cytosol. Sulfite reductase  NADPH2 (EC 1.8.1.2), encoded by WP_066128729.1.

Valine, leucine, and isoleucine metabolism
- L-Threonine -> 2-Oxobutanoate + Ammonium in the cytosol. L-threonine deaminase (EC 4.3.1.19), encoded by WP_066130917.1.

Thiamine metabolism
- H2O + Thiamin -> 4-Amino-5-hydroxymethyl-2-methylpyrimidine + 4-Methyl-5-(2-hydroxyethyl)-thiazole + H+ in the cytosol. Thiaminase (EC 3.5.99.2), encoded by WP_066130255.1.